Lanosterol biosynthesis in Eutrema halophilum

Class: Terpene metabolism. Proteins placed by automatic annotation (unreviewed entries).

Sub-pathway: lanosterol from farnesyl diphosphate
Step 2 of 3: squalene monooxygenase (EC 1.14.14.17). Genes: E4MWI4
  squalene + reduced [NADPH--hemoprotein reductase] + O2 = (S)-2,3-epoxysqualene + oxidized [NADPH--hemoprotein reductase] + H2O + H(+) [RHEA:25282]
